Organism: Triticum aestivum
Source: MapMan bin assignment (PLAZA 5.0)

Genes assigned to this bin (3):
- LOC123113359 (serine/threonine-protein kinase pak-1)
- LOC123122870 (mitogen-activated protein kinase kinase kinase kinase 2)
- TraesCS5A03G0937100

MapMan bin: Multi-process regulation > RAM (Regulation of Ace2 and Morphogenesis) signalling > protein kinase component (SIK1)
Identifier: 27.12.3
Parent bin: Multi-process regulation > RAM (Regulation of Ace2 and Morphogenesis) signalling
